Organism: Xanthomonas hyacinthi. Proteins placed by automatic annotation (unreviewed entries).

Sub-pathway: FMN from riboflavin (ATP route)
Step 1 of 1: riboflavin kinase (EC 2.7.1.26); FAD synthase (EC 2.7.7.2). Genes: ribF (XhyaCFBP1156_06935, A0A2S7EZ46)
  riboflavin + ATP = FMN + ADP + H(+) [RHEA:14357]
  FMN + ATP + H(+) = FAD + diphosphate [RHEA:17237]

Pathway: FMN biosynthesis (cofactor biosynthesis) in Xanthomonas hyacinthi.
